Methionine and cysteine metabolism in Enterococcus massiliensis DSM 100308
Subsystem of AGORA2 Enterococcus massiliensis DSM 100308, a genome-scale metabolic model of Enterococcus massiliensis DSM 100308, version 2.01. It holds 19 reactions and 20 genes.

reaction | equation | compartment | EC | gene rule | PMID
Methyltransferase | 5 Methyltetrahydropteroyltri L glutamate + S-Adenosyl-L-homocysteine + H+ ⇌ S-Adenosyl-L-methionine + Tetrahydropteroyltri L glutamate | cytosol | 2.1.1.- | BN1875_RS10075 | -
S-adenosylhomocysteine nucleosidase reversible | S-Adenosyl-L-homocysteine + H2O ⇌ Adenine + S-Ribosyl-L-homocysteine | cytosol | 3.2.2.9 | BN1875_RS05315 | -
S-ribosylhomocysteine cleavage enzyme | S-Ribosyl-L-homocysteine → 4,5-dihydroxy-2,3-pentanedione + L-homocysteine | cytosol | 4.4.1.21 | BN1875_RS07430 | -
5 methyltetrahydropteroyltriglutamate homocysteine S methyltransferase | 5 Methyltetrahydropteroyltri L glutamate + L-homocysteine → L-methionine + Tetrahydropteroyltri L glutamate | cytosol | 2.1.1.14 | BN1875_RS10075 | -
Methionine Adenosyltransferase | ATP + H2O + L-methionine → S-Adenosyl-L-methionine + phosphate + Diphosphate | cytosol | 2.5.1.6 | BN1875_RS04810 | -
L-methionine-S-oxide reductase, reversible | L-Methionine Sulfoxide + Reduced thioredoxin ⇌ H2O + L-methionine + Oxidized thioredoxin | cytosol | 1.8.4.13, 1.8.4.14 | (BN1875_RS11765 or BN1875_RS07890) or BN1875_RS06730 | -
cysteine synthase (Thiosulfate) | O-Acetyl-L-serine + Reduced thioredoxin + thiosulfate(2-) ⇌ Acetate + L-cysteine + H+ + Sulfite + Oxidized thioredoxin | cytosol | 2.5.1.47 | BN1875_RS00930 or BN1875_RS12795 | -
Cysteine Transaminase | 2-Oxoglutarate + L-cysteine ⇌ L-glutamate + 3-mercaptopyruvate | cytosol | 2.6.1.1, 2.6.1.3 | BN1875_RS02625 or BN1875_RS11555 | -
O-Acetyl-L-homoserine succinate-lyase (adding cysteine) | O-Acetyl-L-homoserine + L-cysteine → Acetate + L-cystathionine + H+ | cytosol | 2.5.1.48 | BN1875_RS06220 | -
cystathionine b-lyase | L-cystathionine + H2O → L-homocysteine + Ammonium + Pyruvate | cytosol | 4.4.1.8 | BN1875_RS07255 or BN1875_RS06215 | -
O-succinylhomoserine lyase (L-cysteine) | L-cysteine + O-Succinyl-L-homoserine → L-cystathionine + H+ + Succinate | cytosol | 2.5.1.48 | BN1875_RS06220 | -
homoserine O-succinyltransferase | L-homoserine + Succinyl-CoA → CoA + O-Succinyl-L-homoserine | cytosol | 2.3.1.46 | BN1875_RS06210 | -
O-succinylhomoserine lyase (H2S), irreversible | Hydrogen sulfide + O-Succinyl-L-homoserine → H+ + L-homocysteine + Succinate | cytosol | 4.2.99.9 | BN1875_RS06220 | -
O-succinylhomoserine lyase (elimination) | H2O + O-Succinyl-L-homoserine → 2-Oxobutanoate + H+ + Ammonium + Succinate | cytosol | - | BN1875_RS06220 | -
L-methionine-R-sulfoxide reductase | L-methionine-R-sulfoxide + Reduced thioredoxin → H2O + L-methionine + Oxidized thioredoxin | cytosol | 1.8.4.14 | BN1875_RS06730 | -
RE3009C | Phosphoadenosine phosphosulfate + Reduced thioredoxin → 2 H+ + adenosine 3,5-bismonophosphate(4-) + Sulfite + Oxidized thioredoxin | cytosol | - | BN1875_RS10220 | -
Serine acetyltransferase (EC 2.3.1.30) | Acetyl-CoA + L-serine → O-Acetyl-L-serine + CoA | cytosol | 2.3.1.30 | BN1875_RS09425 | -
cysteine synthase | O-Acetyl-L-serine + Hydrogen sulfide → Acetate + L-cysteine + H+ | cytosol | 2.5.1.47 | BN1875_RS12795 or BN1875_RS00930 | -
L-Serine Ammonia-Lyase Ec:4.3.1.17 | L-serine → Ammonium + Pyruvate | cytosol | 4.3.1.17 | (BN1875_RS06185 and BN1875_RS06180) or BN1875_RS03845 | -

Genes: BN1875_RS10075, BN1875_RS05315, BN1875_RS12795, BN1875_RS00930, BN1875_RS02625, BN1875_RS11555, BN1875_RS07255, BN1875_RS06215, BN1875_RS06210, BN1875_RS04810, BN1875_RS06220, BN1875_RS11765, BN1875_RS07890, BN1875_RS06730, BN1875_RS10220, BN1875_RS07430, BN1875_RS09425, BN1875_RS06185, BN1875_RS06180, BN1875_RS03845